# Vesicle trafficking > post-Golgi trafficking > clathrin coated vesicle (CCV) machinery > AP-2 cargo adaptor complex > small subunit sigma (AP2S)

Organism: Lonicera japonica
Source: MapMan bin assignment (PLAZA 5.0)

Genes assigned to this bin (1):
- Lj4A797T56

Identifier: 22.3.1.3.4
Parent bin: Vesicle trafficking > post-Golgi trafficking > clathrin coated vesicle (CCV) machinery > AP-2 cargo adaptor complex
